DUMP biosynthesis in Photobacterium swingsii

Class: Pyrimidine metabolism. Proteins placed by automatic annotation (unreviewed entries).

Sub-pathway: dUMP from dCTP (dUTP route)
Step 2 of 2: dUTP diphosphatase (EC 3.6.1.23). Genes: dut (C9I94_13790, A0A0J8XYH1)
  dUTP + H2O = dUMP + diphosphate + H(+) [RHEA:10248]
